MapMan bin: Clade-specific metabolism > Brassicaceae > glucosinolate biosynthesis
Species: Spirodela polyrhiza
Database: MapMan bin assignment (MapMan store resource 545)
Identifier: 30.1.1
Parent bin: Clade-specific metabolism > Brassicaceae
Child terms with annotated genes: Clade-specific metabolism > Brassicaceae > glucosinolate biosynthesis > secondary modifications (1); Clade-specific metabolism > Brassicaceae > glucosinolate biosynthesis > methylthioalkylmalate isomerase heterodimer (2); Clade-specific metabolism > Brassicaceae > glucosinolate biosynthesis > methylthioalkylmalate dehydrogenase (IPMDH) (1); Clade-specific metabolism > Brassicaceae > glucosinolate biosynthesis > gamma-glutamyl peptidase (4)

Clade-specific metabolism > Brassicaceae > glucosinolate biosynthesis > secondary modifications (1):
- spipo1g0050800

Clade-specific metabolism > Brassicaceae > glucosinolate biosynthesis > methylthioalkylmalate isomerase heterodimer (2):
spipo22g0003900, spipo11g0059400

Clade-specific metabolism > Brassicaceae > glucosinolate biosynthesis > methylthioalkylmalate dehydrogenase (IPMDH) (1):
- spipo5g0046100

Clade-specific metabolism > Brassicaceae > glucosinolate biosynthesis > gamma-glutamyl peptidase (4):
- spipo12g0050400
- spipo12g0050500
- spipo28g0026800
- spipo2g0124400
